Organism: Micromonospora carbonacea. Proteins placed by automatic annotation (unreviewed entries).

Other members. Genes: GA0070563_101169 (A0A1C4U0S8)

Pathway: L-phenylalanine degradation (amino-acid degradation) in Micromonospora carbonacea.
